A KEGG organism pathway
Organism: Arthrobacter agilis (Prokaryotes > Bacteria > Actinomycetota > Arthrobacter)
The steps and any description are KEGG's general ones. This genome's genes are matched to them by orthology.
Only part of this genome's gene assignments is listed here.

[Reactions]
- Succinate + Quinone => Fumarate + Hydroquinone. Quinone + Succinate <=> Hydroquinone + Fumarate (R02164, EC 1.3.5.1). Catalysed by succinate dehydrogenase flavoprotein subunit: sdhA (NCTC2676_1_00718); succinate dehydrogenase iron-sulfur subunit: sdhB (NCTC2676_1_00717); succinate dehydrogenase cytochrome b subunit: NCTC2676_1_00720; succinate dehydrogenase membrane anchor subunit: NCTC2676_1_00719.

[Other genes on the map]
- cydA (NCTC2676_1_01130): Cytochrome d ubiquinol oxidase subunit 1 [K00425; EC 7.1.1.7]
- cydB (NCTC2676_1_01131): Cytochrome d ubiquinol oxidase subunit 2 [K00426; EC 7.1.1.7]
- ppk (NCTC2676_1_02369): Polyphosphate kinase [K00937; EC 2.7.4.1]
- ppa (NCTC2676_1_00093): Inorganic pyrophosphatase [K01507; EC 3.6.1.1]
- atpB (NCTC2676_1_01920): F-type H+-transporting ATPase subunit a [K02108]
- atpF (NCTC2676_1_01918): F-type H+-transporting ATPase subunit b [K02109]
- atpE (NCTC2676_1_01919): F-type H+-transporting ATPase subunit c [K02110]
- atpA (NCTC2676_1_01916): ATP synthase subunit alpha [K02111; EC 7.1.2.2, 7.2.2.1]
- atpD (NCTC2676_1_01914): ATP synthase subunit beta [K02112; EC 7.1.2.2, 7.2.2.1]
- atpH (NCTC2676_1_01917): F-type H+-transporting ATPase subunit delta [K02113]
- atpC (NCTC2676_1_01913): F-type H+-transporting ATPase subunit epsilon [K02114]
- atpG (NCTC2676_1_01915): F-type H+-transporting ATPase subunit gamma [K02115]
- cyoE (NCTC2676_1_01311): Protoheme IX farnesyltransferase [K02257; EC 2.5.1.141]
- ctaA (NCTC2676_1_01313): Heme A synthase [K02259; EC 1.17.99.9]
- ctaD (NCTC2676_1_01414): Cytochrome c oxidase subunit 1 [K02274; EC 7.1.1.9]
- ctaC (NCTC2676_1_01415): Cytochrome c oxidase subunit 2 precursor [K02275; EC 7.1.1.9]
- ctaE (NCTC2676_1_01407): Cytochrome c oxidase subunit 3 [K02276; EC 7.1.1.9]
- NCTC2676_1_00737: NADH dehydrogenase-like protein SAV0941 [K03885; EC 1.6.5.9]
- qcrC (NCTC2676_1_01408): Cytochrome bc1 complex cytochrome c subunit [K03889; EC 7.1.1.8]
- aioB (NCTC2676_1_01409): Arsenite oxidase subunit AioB precursor [K03890; EC 7.1.1.8]
- petB (NCTC2676_1_01410): Cytochrome b6 [K03891; EC 7.1.1.8]
- NCTC2676_1_01560: polyphosphate kinase 2 [K22468; EC 2.7.4.34]
- ctaF (NCTC2676_1_01413): Cytochrome c oxidase polypeptide 4 [K27109; EC 7.1.1.9]

Name of this pathway: Oxidative phosphorylation - Arthrobacter agilis
KEGG pathway aagi00190
Class: Metabolism > Energy metabolism

[Modules complete in this genome]
- Succinate dehydrogenase, prokaryotes (M00149)
- Cytochrome bc1 complex respiratory unit (M00151)
- Cytochrome c oxidase, prokaryotes (M00155)
- F-type ATPase, prokaryotes and chloroplasts (M00157)
